# Phosphonate and phosphinate metabolism - Trypanosoma brucei brucei
KEGG pathway tbr00440
Organism: Trypanosoma brucei brucei (Eukaryotes > Protists > Euglenozoa > Kinetoplasts)
Derived from the reference map by orthology, which does not show that the pathway is active here.
Class: Metabolism > Metabolism of other amino acids

Reactions:
- 3-Phosphonopyruvate => Phosphonoacetaldehyde. 3-Phosphonopyruvate <=> Phosphonoacetaldehyde + CO2 (R04053, EC 4.1.1.82). Catalysed by phosphonopyruvate decarboxylase: Tb11.01.1120.
- 2-Aminoethylphosphonate => CMP-2-aminoethylphosphonate. CTP + 2-Aminoethylphosphonate <=> Diphosphate + CMP-2-aminoethylphosphonate (R04247, EC 2.7.7.14). Catalysed by ethanolamine-phosphate cytidylyltransferase: Tb11.01.5730.
- CMP-2-aminoethylphosphonate => Diacylglyceryl-2-aminoethylphosphonate. CMP-2-aminoethylphosphonate + 1,2-Diacyl-sn-glycerol <=> CMP + Diacylglyceryl-2-aminoethylphosphonate (R04920, EC 2.7.8.1). Catalysed by ethanolaminephosphotransferase: Tb10.6k15.1570.
